Organism: Pseudogemmobacter humi. Proteins placed by automatic annotation (unreviewed entries).

Sub-pathway: menaquinol from 1,4-dihydroxy-2-naphthoate
Step 2 of 2: demethylmenaquinone methyltransferase (EC 2.1.1.163); 2-methoxy-6-polyprenyl-1,4-benzoquinol methylase (EC 2.1.1.201). Genes: ubiE_1 (XINFAN_00453, A0A3P5WP82)
  a 2-demethylmenaquinol + S-adenosyl-L-methionine = a menaquinol + S-adenosyl-L-homocysteine + H(+) [RHEA:42640]
  a 2-methoxy-6-(all-trans-polyprenyl)benzene-1,4-diol + S-adenosyl-L-methionine = a 5-methoxy-2-methyl-3-(all-trans-polyprenyl)benzene-1,4-diol + S-adenosyl-L-homocysteine + H(+) [RHEA:28286]

Not placed at a step:
Other members. Genes: XINFAN_00389 (A0A3P5WEV6)

Pathway: menaquinone biosynthesis (quinol/quinone metabolism) in Pseudogemmobacter humi.
